DNA replication in Agromyces intestinalis

Class: Genetic information processing. Proteins placed by automatic annotation (unreviewed entries).

Member: ribonucleoside-diphosphate reductase (EC 1.17.4.1). Genes: nrdF (FLP10_05425, A0A5C1YG14), nrdE (FLP10_05430, A0A5C1YIQ1)
  a 2'-deoxyribonucleoside 5'-diphosphate + [thioredoxin]-disulfide + H2O = a ribonucleoside 5'-diphosphate + [thioredoxin]-dithiol [RHEA:23252]
